7-cyano-7-deazaguanine biosynthesis in Methanothermococcus okinawensis IH1

Class: Purine metabolism. Proteins placed by automatic annotation (unreviewed entries).

Member: 7-carboxy-7-deazaguanine synthase (EC 4.3.99.3). Genes: queE (Metok_0390, F8AKP4)
  6-carboxy-5,6,7,8-tetrahydropterin + H(+) = 7-carboxy-7-carbaguanine + NH4(+) [RHEA:27974]
Member: 7-cyano-7-deazaguanine synthase (EC 6.3.4.20). Genes: queC (Metok_1534, F8AKH1)
  7-carboxy-7-carbaguanine + NH4(+) + 2 ATP = 7-cyano-7-carbaguanine + 2 AMP + 2 diphosphate + 2 H(+) [RHEA:27982]
